Pyridoxal 5'-phosphate salvage in Roseobacter ponti

Class: Cofactor metabolism. Proteins placed by automatic annotation (unreviewed entries).

Sub-pathway: pyridoxal 5'-phosphate from pyridoxine 5'-phosphate
Step 1 of 1: pyridoxal 5'-phosphate synthase (EC 1.4.3.5). Genes: pdxH (G3256_07080, A0A858SSI1)
  pyridoxine 5'-phosphate + O2 = pyridoxal 5'-phosphate + H2O2 [RHEA:15149]
  pyridoxamine 5'-phosphate + O2 + H2O = pyridoxal 5'-phosphate + H2O2 + NH4(+) [RHEA:15817]
